Alternate Carbon Metabolism in Shewanella japonica KCTC 22435
Subsystem of EMBL GEMs Shewanella japonica KCTC 22435, a genome-scale metabolic model of Shewanella japonica KCTC 22435. It holds 77 reactions and 68 genes.
The model file names no subsystems; reactions are grouped by the subsystem or pathway that their identifiers have in BiGG, VMH, KEGG or MetaCyc, so a group may be only a fragment of its pathway.

1. 5-dehydro-D-gluconate reductase, EC 1.1.1.69
   5-Dehydro-D-gluconate + H+ + NADPH ⇌ D-Gluconate + NADP+  (cytosol)
   Genes: WP_055025081.1

2. Gluconokinase, EC 2.7.1.12
   ATP + D-Gluconate → 6-Phospho-D-gluconate + ADP + H+  (cytosol)
   Genes: WP_055025354.1

3. Arabinose-5-phosphate isomerase, EC 5.3.1.13
   D-Ribulose 5-phosphate ⇌ D-Arabinose 5-phosphate  (cytosol)
   Genes: WP_080916863.1

4. N-acetylmuramate 6-phosphate hydrolase, EC 4.2.1.126
   N-acetylmuramate 6-phosphate + H2O → N-Acetyl-D-glucosamine 6-phosphate + D-Lactate  (cytosol)

5. N-acetylglucosamine-6-phosphate deacetylase, EC 3.5.1.25
   N-Acetyl-D-glucosamine 6-phosphate + H2O → Acetate + D-Glucosamine 6-phosphate  (cytosol)
   Genes: WP_080914493.1 or WP_080915240.1

6. N-acetylmannosamine 6-phosphate epimerase, EC 5.1.3.9
   N-Acetyl-D-mannosamine 6-phosphate ⇌ N-Acetyl-D-glucosamine 6-phosphate  (cytosol)

7. Alcohol dehydrogenase (glycerol), EC 1.1.1.72
   D-Glyceraldehyde + H+ + NADH ⇌ Glycerol + NAD+  (cytosol)
   Genes: WP_055025466.1

8. Glycerol kinase, EC 2.7.1.30
   ATP + Glycerol → ADP + Glycerol 3-phosphate + H+  (cytosol)
   Genes: WP_080914708.1

9. Glycerol-3-phosphate dehydrogenase (NADP), EC 1.1.1.94
   Glycerol 3-phosphate + NADP+ ⇌ Dihydroxyacetone phosphate + H+ + NADPH  (cytosol)
   Genes: WP_080917270.1

10. Alkaline phosphatase, EC 3.1.3.2
   Dihydroxyacetone phosphate + H2O → Dihydroxyacetone + Phosphate  (cytosol)
   Genes: WP_080917385.1

11. Aldehyde dehydrogenase (butanal, NAD)
   Butanal + H2O + NAD+ → Butyrate (n-C4:0) + 2 H+ + NADH  (cytosol)
   Genes: WP_080915645.1

12. N-acetyl-D-mannosamine kinase, EC 2.7.1.60
   N-Acetyl-D-mannosamine + ATP → N-Acetyl-D-mannosamine 6-phosphate + ADP + H+  (cytosol)

13. 3,5-cyclic-nucleotide phosphodiesterase
   H2O + Cyclic diguanosine monophosphate → H+ + 5-Phosphoguanylyl(3->5)guanosine  (cytosol)
   Genes: WP_055023813.1 or WP_055024698.1 or WP_055025847.1 or WP_080914723.1 or WP_080915340.1 or WP_080916323.1 or WP_080916401.1 or WP_080916440.1 or WP_080917534.1

14. Cytidine hydrolase, EC 3.2.2.8
   Cytidine + H2O → Cytosine + D-Ribose  (cytosol)
   Genes: WP_080917121.1

15. Ribokinase, EC 2.7.1.15
   ATP + D-Ribose → ADP + H+ + Alpha-D-Ribose 5-phosphate  (cytosol)
   Genes: WP_080917120.1

16. Phosphopentomutase, EC 5.4.2, 5.4.2.2, 5.4.2.7
   Alpha-D-Ribose 1-phosphate ⇌ Alpha-D-Ribose 5-phosphate  (cytosol)
   Genes: WP_080916396.1

17. Diacetylchitobiose-6-phosphate hydrolase
   Diacetylchitobiose-6-phosphate + H2O → N-Acetyl-D-glucosamine + N-Acetyl-D-glucosamine 6-phosphate  (cytosol)

18. 2-dehydro-3-deoxygluconokinase, EC 2.7.1.45
   2-Dehydro-3-deoxy-D-gluconate + ATP → 2-Dehydro-3-deoxy-D-gluconate 6-phosphate + ADP + H+  (cytosol)
   Genes: WP_080915129.1 or WP_080915622.1 or WP_080915725.1

19. 2,4-dihydroxyhept-2-ene-1,7-dioic acid aldolase, EC 4.1.2.52
   2,4-Dihydroxyhept-2-enedioate → Pyruvate + Succinic semialdehyde  (cytosol)

20. 2-dehydro-3-deoxy-6-phosphogalactonate aldolase, EC 4.1.2.55
   2-Dehydro-3-deoxy-D-galactonate 6-phosphate ⇌ Glyceraldehyde 3-phosphate + Pyruvate  (cytosol)
   Genes: WP_080915647.1

21. Methylisocitrate lyase, EC 4.1.3.30
   Methylisocitrate ⇌ Pyruvate + Succinate  (cytosol)
   Genes: WP_080915458.1

22. Deoxyribokinase, EC 2.7.1.15
   ATP + Deoxyribose → 2-Deoxy-D-ribose 5-phosphate + ADP + H+  (cytosol)
   Genes: WP_080917203.1

23. Deoxyribose-phosphate aldolase, EC 4.1.2.4
   2-Deoxy-D-ribose 5-phosphate → Acetaldehyde + Glyceraldehyde 3-phosphate  (cytosol)
   Genes: WP_055023723.1

24. Aldehyde dehydrogenase (acetaldehyde, NAD), EC 1.2.1.5
   Acetaldehyde + H2O + NAD+ → Acetate + 2 H+ + NADH  (cytosol)
   Genes: WP_080915645.1

25. Phosphopentomutase 2 (deoxyribose), EC 5.4.2.7
   2-Deoxy-D-ribose 1-phosphate ⇌ 2-Deoxy-D-ribose 5-phosphate  (cytosol)
   Genes: WP_080916396.1

26. D(-)-tartrate dehydratase, EC 4.2.1.81
   D-tartrate → H2O + Oxaloacetate  (cytosol)

27. 2-methylcitrate synthase, EC 2.3.3.5
   H2O + Oxaloacetate + Propanoyl-CoA → 2-Methylcitrate + CoA + H+  (cytosol)
   Genes: WP_065108344.1

28. 2-methylcitrate dehydratase, EC 4.2.1.79
   2-Methylcitrate → Cis-2-Methylaconitate + H2O  (cytosol)

29. 2-methylisocitrate dehydratase, EC 4.2.1.99
   Cis-2-Methylaconitate + H2O ⇌ Methylisocitrate  (cytosol)
   Genes: WP_055022937.1 or WP_080915459.1

30. Fatty acid oxidation (Butanoyl-CoA )
   Butanoyl-CoA + FAD + H2O + NAD+ → Acetoacetyl-CoA + FADH2 + H+ + NADH  (cytosol)
   Genes: WP_080914496.1 and WP_080915574.1

31. Glycerol-2-phosphate phosphatase, EC 3.1.3.19
   Glycerol 2-phosphate + H2O → Glycerol + Phosphate  (cytosol)
   Genes: WP_055024672.1

32. Galactonate dehydratase, EC 4.2.1.6
   D-Galactonate → 2-Dehydro-3-deoxy-D-galactonate + H2O  (cytosol)
   Genes: WP_055024032.1 or WP_080915620.1 or WP_080915647.1

33. 2-dehydro-3-deoxygalactonokinase, EC 2.7.1.58
   2-Dehydro-3-deoxy-D-galactonate + ATP → 2-Dehydro-3-deoxy-D-galactonate 6-phosphate + ADP + H+  (cytosol)
   Genes: WP_080915646.1

34. Galactokinase, EC 2.7.1.6
   ATP + D-Galactose ⇌ ADP + Alpha-D-Galactose 1-phosphate + H+  (cytosol)
   Genes: WP_080915879.1

35. UDPglucose--hexose-1-phosphate uridylyltransferase, EC 2.7.7.12
   Alpha-D-Galactose 1-phosphate + UDPglucose ⇌ D-Glucose 1-phosphate + UDPgalactose  (cytosol)
   Genes: WP_080915880.1

36. Phosphoglucomutase, EC 5.4.2.5
   D-Glucose 1-phosphate ⇌ D-Glucose 6-phosphate  (cytosol)
   Genes: WP_080914725.1 or WP_080915676.1 or WP_080915739.1

37. UDPglucose 4-epimerase, EC 5.1.3.2
   UDPglucose ⇌ UDPgalactose  (cytosol)
   Genes: WP_080915272.1 or WP_080915362.1 or WP_080915690.1

38. Aldose-1-epimerase, EC 5.1.3.3
   Beta D-Galactose → D-Galactose  (periplasm)
   Genes: WP_080914559.1 or WP_080914769.1

39. Hydroxypyruvate reductase (NADH), EC 1.1.1.81
   H+ + Hydroxypyruvate + NADH → (R)-Glycerate + NAD+  (cytosol)
   Genes: WP_080915149.1 or WP_080916819.1

40. Tartronate semialdehyde reductase, EC 1.1.1.60
   2-Hydroxy-3-oxopropanoate + H+ + NADH ⇌ (R)-Glycerate + NAD+  (cytosol)
   Genes: WP_055026325.1 or WP_080915534.1

41. Hydroxypyruvate reductase (NADPH), EC 1.1.1.81
   H+ + Hydroxypyruvate + NADPH → (R)-Glycerate + NADP+  (cytosol)
   Genes: WP_080916819.1

42. Ketoinositol reductase
   Myo-Inositol + NADP+ ⇌ H+ + NADPH + 2-Inosose  (cytosol)

43. Lactaldehyde dehydrogenase, EC 1.2.1.22
   H2O + L-Lactaldehyde + NAD+ → 2 H+ + L-Lactate + NADH  (cytosol)
   Genes: WP_080915645.1 or WP_080915667.1 or WP_080915740.1

44. Lacaldehyde reductase (S-propane-1,2-diol forming), EC 1.1.1.77
   H+ + L-Lactaldehyde + NADH ⇌ (S)-Propane-1,2-diol + NAD+  (cytosol)

45. Maltose trehalose isomerase, EC 5.4.99.16
   Trehalose ⇌ Maltose  (cytosol)
   Genes: WP_080914561.1

46. Amylomaltase (maltotriose), EC 2.4.1.25
   Maltose + Maltotriose → D-Glucose + Maltotetraose  (cytosol)
   Genes: WP_080915787.1

47. Xylose isomerase, EC 5.3.1.5
   D-Glucose ⇌ D-Fructose  (cytosol)
   Genes: WP_080915560.1

48. Hexokinase (D-fructose:ATP), EC 2.7.1.4
   ATP + D-Fructose → ADP + D-Fructose 6-phosphate + H+  (cytosol)
   Genes: WP_055023036.1

49. Amylomaltase (maltotetraose), EC 2.4.1.25
   Maltose + Maltotetraose → D-Glucose + Maltopentaose  (cytosol)
   Genes: WP_080915787.1

50. Amylomaltase (maltopentaose), EC 2.4.1.25
   Maltose + Maltopentaose → D-Glucose + Maltohexaose  (cytosol)
   Genes: WP_080915787.1

51. Amylomaltase (maltohexaose), EC 2.4.1.25
   Maltose + Maltohexaose → D-Glucose + Maltoheptaose  (cytosol)
   Genes: WP_080915787.1

52. Maltodextrin glucosidase (maltoheptaose), EC 3.2.1.20
   H2O + Maltoheptaose → D-Glucose + Maltohexaose  (cytosol)
   Genes: WP_080915823.1

53. Maltodextrin glucosidase (maltohexaose), EC 3.2.1.20
   H2O + Maltohexaose → D-Glucose + Maltopentaose  (cytosol)
   Genes: WP_080915823.1

54. Maltodextrin glucosidase (maltopentaose), EC 3.2.1.74
   H2O + Maltopentaose → D-Glucose + Maltotetraose  (cytosol)
   Genes: WP_080915823.1

55. Maltodextrin glucosidase (maltotetraose)
   H2O + Maltotetraose → D-Glucose + Maltotriose  (cytosol)
   Genes: WP_080915823.1

56. Maltodextrin glucosidase (maltotriose), EC 3.2.1.20
   H2O + Maltotriose → D-Glucose + Maltose  (cytosol)
   Genes: WP_080915823.1

57. 2-Oxobutanoate formate lyase, EC 2.3.1.54
   2-Oxobutanoate + CoA → Formate + Propanoyl-CoA  (cytosol)
   Genes: WP_055024713.1 or (WP_055024713.1 and WP_055024714.1)

58. Phosphate acetyltransferase, EC 2.3.1.8
   Phosphate + Propanoyl-CoA → CoA + Propanoyl phosphate  (cytosol)
   Genes: WP_055024717.1

59. Propionate kinase, EC 2.7.2.15
   ADP + Propanoyl phosphate ⇌ ATP + Propionate (n-C3:0)  (cytosol)

60. Acetate-CoA ligase (ADP-forming), EC 6.2.1.13
   ATP + CoA + Propionate (n-C3:0) → ADP + Phosphate + Propanoyl-CoA  (cytosol)
   Genes: WP_055026328.1

61. Phosphoglycolate phosphatase, EC 3.1.3.18
   2-Phosphoglycolate + H2O → Glycolate + Phosphate  (cytosol)
   Genes: WP_080914725.1 or WP_080917133.1

62. Phenylpropanoate Dioxygenase, EC 1.14.12.19
   H+ + NADH + O2 + Phenylpropanoate → Cis-3-(3-carboxyethyl)-3,5-cyclohexadiene-1,2-diol + NAD+  (cytosol)

63. 2,3-dihydroxyphenylpropionate dehydrogenase, EC 1.3.1.87
   Cis-3-(3-carboxyethyl)-3,5-cyclohexadiene-1,2-diol + NAD+ → 3-(2,3-Dihydroxyphenyl)propanoate + H+ + NADH  (cytosol)

64. 2,3-dihydroxypheylpropionate 1,2-dioxygenase, EC 1.13.11.16
   3-(2,3-Dihydroxyphenyl)propanoate + O2 → H+ + 2-Hydroxy-6-oxonona-2,4-diene-1,9-dioate  (cytosol)

65. 2-hydroxy-6-ketonona-2,4-dienedioic acid hydrolase, EC 3.7.1.14
   H2O + 2-Hydroxy-6-oxonona-2,4-diene-1,9-dioate → H+ + 2-Oxopent-4-enoate + Succinate  (cytosol)
   Genes: WP_080915061.1

66. 2-oxopent-4-enoate hydratase, EC 4.2.1.80
   H2O + 2-Oxopent-4-enoate → 4-Hydroxy-2-oxopentanoate  (cytosol)
   Genes: WP_080915648.1

67. 4-hydroxy-2-oxopentanoate aldolase, EC 4.1.3.39
   4-Hydroxy-2-oxopentanoate → Acetaldehyde + Pyruvate  (cytosol)

68. Sucrose hydrolyzing enzyme, EC 3.2.1.48
   H2O + Sucrose → D-Fructose + D-Glucose  (cytosol)
   Genes: WP_080915823.1

69. Trehalose-6-phosphate hydrolase, EC 3.2.1.93
   H2O + Alpha,alpha'-Trehalose 6-phosphate → D-Glucose 6-phosphate + D-Glucose  (cytosol)
   Genes: WP_080915823.1

70. UDP-N-acetyl-D-galactosamine pyrophosphohydrolase (periplasm), EC 3.6.1.45
   H2O + UDP-N-acetyl-D-galactosamine → N-Acetyl-D-galactosamine 1-phosphate + 2 H+ + UMP  (periplasm)
   Genes: WP_080917470.1

71. UDP-N-acetyl-D-glucosamine pyrophosphohydrolase (periplasm), EC 3.6.1.45
   H2O + UDP-N-acetyl-D-glucosamine → N-Acetyl-D-glucosamine 1-phosphate + 2 H+ + UMP  (periplasm)
   Genes: WP_080917470.1

72. UDPgalactose pyrophosphohydrolase, EC 3.6.1.45
   H2O + UDPgalactose → Alpha-D-Galactose 1-phosphate + 2 H+ + UMP  (periplasm)
   Genes: WP_080917470.1

73. UDPglucose pyrophosphohydrolase, EC 3.6.1.9
   H2O + UDPglucose → D-Glucose 1-phosphate + 2 H+ + UMP  (periplasm)
   Genes: WP_080917470.1

74. UDP-D-glucuronate pyrophosphohydrolase (periplasm)
   H2O + UDP-D-glucuronate → D-Glucuronate 1-phosphate + 2 H+ + UMP  (periplasm)
   Genes: WP_080917470.1

75. Uridine hydrolase, EC 3.2.2.3
   H2O + Uridine → D-Ribose + Uracil  (cytosol)
   Genes: WP_080917121.1

76. Xylose isomerase, EC 5.3.1.5
   D-Xylose ⇌ D-Xylulose  (cytosol)
   Genes: WP_080915560.1

77. Xylulokinase, EC 2.7.1.17
   ATP + D-Xylulose → ADP + H+ + D-Xylulose 5-phosphate  (cytosol)
   Genes: WP_080915559.1